Valine, leucine and isoleucine biosynthesis - Corynebacterium pyruviciproducens
KEGG pathway cpyr00290
Organism: Corynebacterium pyruviciproducens (Prokaryotes > Bacteria > Actinomycetota > Corynebacterium)
Derived from the reference map by orthology, which does not show that the pathway is active here.
Class: Metabolism > Amino acid metabolism

## Valine/isoleucine biosynthesis, pyruvate => valine / 2-oxobutanoate => isoleucine (module M00019, complete in this genome)
1) Pyruvate => (S)-2-Acetolactate. (S)-2-Acetolactate + CO2 <=> 2 Pyruvate (R00226, EC 2.2.1.6). Catalysed by acetolactate synthase I/II/III large subunit: CYJ47_07265; acetolactate synthase I/III small subunit: ilvN (CYJ47_07260).
2) (S)-2-Acetolactate <=> 3-Hydroxy-3-methyl-2-oxobutanoic acid (R05071, EC 1.1.1.86). Catalysed by ketol-acid reductoisomerase: ilvC (CYJ47_07255).
3) 3-Hydroxy-3-methyl-2-oxobutanoic acid <=> (R)-2,3-Dihydroxy-3-methylbutanoate. (R)-2,3-Dihydroxy-3-methylbutanoate + NADP+ <=> 3-Hydroxy-3-methyl-2-oxobutanoic acid + NADPH + H+ (R04440, EC 1.1.1.86). Catalysed by ketol-acid reductoisomerase: ilvC.
* Alternative to steps 2-3: (S)-2-Acetolactate => (R)-2,3-Dihydroxy-3-methylbutanoate. (R)-2,3-Dihydroxy-3-methylbutanoate + NADP+ <=> (S)-2-Acetolactate + NADPH + H+ (R04439, EC 1.1.1.86). Catalysed by ketol-acid reductoisomerase: ilvC.
4) (R)-2,3-Dihydroxy-3-methylbutanoate => 3-Methyl-2-oxobutanoic acid. (R)-2,3-Dihydroxy-3-methylbutanoate <=> 3-Methyl-2-oxobutanoic acid + H2O (R04441, EC 4.2.1.9). Catalysed by dihydroxy-acid dehydratase: ilvD (CYJ47_07275).
5) 3-Methyl-2-oxobutanoic acid => L-Valine. L-Valine + 2-Oxoglutarate <=> 3-Methyl-2-oxobutanoic acid + L-Glutamate (R01214, EC 2.6.1.42). Catalysed by branched-chain amino acid aminotransferase: CYJ47_03955.
6) New starting compound: 2-Oxobutanoate => (S)-2-Aceto-2-hydroxybutanoate. Pyruvate + 2-Oxobutanoate <=> (S)-2-Aceto-2-hydroxybutanoate + CO2 (R08648, EC 2.2.1.6). Catalysed by acetolactate synthase I/II/III large subunit: CYJ47_07265; acetolactate synthase I/III small subunit: ilvN.
7) (S)-2-Aceto-2-hydroxybutanoate <=> (R)-3-Hydroxy-3-methyl-2-oxopentanoate (R05069, EC 1.1.1.86). Catalysed by ketol-acid reductoisomerase: ilvC.
8) (R)-3-Hydroxy-3-methyl-2-oxopentanoate <=> (R)-2,3-Dihydroxy-3-methylpentanoate. (R)-2,3-Dihydroxy-3-methylpentanoate + NADP+ <=> (R)-3-Hydroxy-3-methyl-2-oxopentanoate + NADPH + H+ (R05068, EC 1.1.1.86). Catalysed by ketol-acid reductoisomerase: ilvC.
9) (R)-2,3-Dihydroxy-3-methylpentanoate => (S)-3-Methyl-2-oxopentanoic acid. (R)-2,3-Dihydroxy-3-methylpentanoate <=> (S)-3-Methyl-2-oxopentanoic acid + H2O (R05070, EC 4.2.1.9). Catalysed by dihydroxy-acid dehydratase: ilvD.
10) (S)-3-Methyl-2-oxopentanoic acid => L-Isoleucine. L-Isoleucine + 2-Oxoglutarate <=> (S)-3-Methyl-2-oxopentanoic acid + L-Glutamate (R02199, EC 2.6.1.42). Catalysed by branched-chain amino acid aminotransferase: CYJ47_03955.

## Leucine biosynthesis, 2-oxoisovalerate => 2-oxoisocaproate (module M00432, complete in this genome)
1) 3-Methyl-2-oxobutanoic acid + Acetyl-CoA => alpha-Isopropylmalate. alpha-Isopropylmalate + CoA <=> Acetyl-CoA + 3-Methyl-2-oxobutanoic acid + H2O (R01213, EC 2.3.3.13). Catalysed by 2-isopropylmalate synthase: leuA (CYJ47_11380).
2) alpha-Isopropylmalate <=> (2R,3S)-3-Isopropylmalate. alpha-Isopropylmalate <=> 2-Isopropylmaleate + H2O (R03968, EC 4.2.1.33). Catalysed by 3-isopropylmalate/(R)-2-methylmalate dehydratase large subunit: leuC (CYJ47_07085); 3-isopropylmalate/(R)-2-methylmalate dehydratase small subunit: leuD (CYJ47_07080). Then: (2R,3S)-3-Isopropylmalate <=> 2-Isopropylmaleate + H2O (R04001, EC 4.2.1.33). Catalysed by 3-isopropylmalate/(R)-2-methylmalate dehydratase large subunit: leuC; 3-isopropylmalate/(R)-2-methylmalate dehydratase small subunit: leuD.
3) (2R,3S)-3-Isopropylmalate => 4-Methyl-2-oxopentanoate. (2R,3S)-3-Isopropylmalate + NAD+ <=> (2S)-2-Isopropyl-3-oxosuccinate + NADH + H+ (R04426, EC 1.1.1.85). Catalysed by 3-isopropylmalate dehydrogenase: CYJ47_07220. Then: 4-Methyl-2-oxopentanoate + CO2 <=> (2S)-2-Isopropyl-3-oxosuccinate (R01652). Non-enzymatic.

## Isoleucine biosynthesis, pyruvate => 2-oxobutanoate (module M00535, partly present)
1) Pyruvate => (R)-2-Methylmalate. Reaction R07399. No gene is listed for this step.
2) (R)-2-Methylmalate => 2-Methylmaleate. (R)-2-Methylmalate <=> 2-Methylmaleate + H2O (R03896, EC 4.2.1.35). Catalysed by 3-isopropylmalate/(R)-2-methylmalate dehydratase large subunit: leuC; 3-isopropylmalate/(R)-2-methylmalate dehydratase small subunit: leuD.
3) 2-Methylmaleate => D-erythro-3-Methylmalate. 2-Methylmaleate + H2O <=> D-erythro-3-Methylmalate (R03898, EC 4.2.1.35). Catalysed by 3-isopropylmalate/(R)-2-methylmalate dehydratase large subunit: leuC; 3-isopropylmalate/(R)-2-methylmalate dehydratase small subunit: leuD.
4) D-erythro-3-Methylmalate => 2-Oxobutanoate. 2-Oxobutanoate + CO2 + NADH + H+ <=> D-erythro-3-Methylmalate + NAD+ (R00994, EC 1.1.1.85). Catalysed by 3-isopropylmalate dehydrogenase: CYJ47_07220.

## Further reactions
* L-Threonine => 2-Oxobutanoate. L-Threonine <=> 2-Oxobutanoate + Ammonia (R00996, EC 4.3.1.19). Catalysed by threonine dehydratase: ilvA (CYJ47_04320).
* 3-Methyl-2-oxobutanoic acid <=> L-Valine. L-Valine + Pyruvate <=> 3-Methyl-2-oxobutanoic acid + L-Alanine (R01215, EC 2.6.1.66). Catalysed by alanine-synthesizing transaminase: CYJ47_00605.
* L-Leucine <=> 4-Methyl-2-oxopentanoate. L-Leucine + 2-Oxoglutarate <=> 4-Methyl-2-oxopentanoate + L-Glutamate (R01090, EC 2.6.1.42). Catalysed by branched-chain amino acid aminotransferase: CYJ47_03955.

## Modules complete in this genome
* Valine/isoleucine biosynthesis, pyruvate => valine / 2-oxobutanoate => isoleucine (M00019)
* Isoleucine biosynthesis, threonine => 2-oxobutanoate => isoleucine (M00570)
* Leucine biosynthesis, 2-oxoisovalerate => 2-oxoisocaproate (M00432)
